UDP-alpha-D-xylose biosynthesis in Flavobacterium akiainvivens

Class: Nucleotide-sugar biosynthesis. Proteins placed by automatic annotation (unreviewed entries).

Other members. Genes: AM493_14400 (A0A0M8MAL5)
